Target: St3gal6
Organism: Mus musculus (translated from human by orthology)
Evidence: text mining, prediction, high-throughput screens or automatic expansion of pathway diagrams; not curated as such by hand
Identifier: Q8VIB3
Protein name: Type 2 lactosamine alpha-2,3-sialyltransferase

Text-mined or predicted regulation:
Transcription factors without a cited paper, each regulates transcription of St3gal6: Arid2, Irf4, Lhx2, Otx2, Pax6, Sox10, Znf207 [ReMap, DoRothEA confidence D]; Cebpa [ARACNe-GTEx, PAZAR, ReMap, DoRothEA confidence B]; Ctcf, E2f1, Sox2, Spi1, Tal1 [PAZAR, DoRothEA confidence D]; Gata2 [ENCODE-proximal, PAZAR, DoRothEA confidence D]; Hnf4a, Mitf [PAZAR, ReMap, DoRothEA confidence B]